Non-phosphorylated Entner-Doudoroff pathway in Halorussus pelagicus RC-68

Genome GCF_004087835.1 (Euryarchaeota); 3 of 11 orthologous groups present.

- Gdh, Glucose 1-dehydrogenase (COG1063; EC 1.1.1.47): EP007_RS09720 (WP_128477468.1, 347 aa), EP007_RS12270 (WP_128477928.1, 370 aa), EP007_RS16580 (WP_128478872.1, 349 aa)
- Gld, Glucose 1-dehydrogenase (COG2303; EC 1.1.5.9): EP007_RS00385 (WP_128475762.1, 543 aa)
- Gad, Gluconate dehydratase (COG4948; EC 4.2.1.39): EP007_RS02785 (WP_128476200.1, 346 aa), EP007_RS12230 (WP_128477920.1, 412 aa), EP007_RS14085 (WP_128478256.1, 343 aa), EP007_RS16210 (WP_128478806.1, 382 aa)
Not found in this genome: Gnl (COG3386), GntK (COG3265), GntF (COG1070), CutA (COG1529), CutB (COG1319), CutC (COG2080), GckA (COG2379), GarK (COG1929)
